NDUFA11
Organism: Homo sapiens
Evidence: text mining, prediction, high-throughput screens or automatic expansion of pathway diagrams; not curated as such by hand
Identifier: Q86Y39
Protein name: NADH dehydrogenase [ubiquinone] 1 alpha subcomplex subunit 11

Text-mined or predicted regulation:
1. Transcription factors without a cited paper, each regulates transcription of NDUFA11: CEBPA, CTCF, E2F4, ETS1, FOS, GATA2, TFAP2C [PAZAR, DoRothEA confidence D]; ESR1 [ENCODE-proximal]

Intercellular roles and location: intracellular, transmembrane